One subsystem of Hypericibacter-adhaerens (paromita98/RECONSTRUCTION-OF-GENOME-SCALE-METABOLIC-MODEL), a genome-scale metabolic model of Hypericibacter adhaerens: 8 reactions and 5 genes.

- Adenylosuccinate ⇌ AMP + Fumarate in the cytosol. N6-(1,2-dicarboxyethyl)AMP AMP-lyase (fumarate-forming) (EC 4.3.2.2), encoded by NZ_CP042582_1_4032937_4034217 or NZ_CP042582_1_5338721_5337408.
- SAICAR ⇌ H+ + Fumarate + AICAR in the cytosol. 1-(5'-Phosphoribosyl)-5-amino-4-(N-succinocarboxamide)-imidazole AMP-lyase (EC 4.3.2.2), encoded by NZ_CP042582_1_4032937_4034217 or NZ_CP042582_1_5338721_5337408.
- H2O + IMP ⇌ FAICAR in the cytosol. IMP 1,2-hydrolase (decyclizing) (EC 3.5.4.10), encoded by NZ_CP042582_1_5711477_5709906.
- ATP + H2CO3 + AIR → Phosphate + H+ + ADP + 5-phosphoribosyl-5-carboxyaminoimidazole in the cytosol. 5-amino-1-(5-phospho-D-ribosyl)imidazole:carbon-dioxide ligase (ADP-forming) (EC 6.3.4.18), no gene assigned.
- 5-phosphoribosyl-5-carboxyaminoimidazole ⇌ 5'-Phosphoribosyl-4-carboxy-5-aminoimidazole in the cytosol. 5-carboxyamino-1-(5-phospho-D-ribosyl)imidazole carboxymutase (EC 5.4.99.18), no gene assigned.
- ATP + L-Aspartate + 5'-Phosphoribosyl-4-carboxy-5-aminoimidazole → Phosphate + H+ + ADP + SAICAR in the cytosol. 1-(5-Phosphoribosyl)-5-amino-4-carboxyimidazole:L-aspartate ligase (ADP-forming) (EC 6.3.2.6), encoded by NZ_CP042582_1_3799475_3798543 or NZ_CP042582_1_4036159_4036920.
- ATP + H2CO3 + AIR → Phosphate + H+ + ADP + 5'-Phosphoribosyl-4-carboxy-5-aminoimidazole in the cytosol. NCAIR synthetase and NCAIR mutase (EC 6.3.4.18), no gene assigned.
- H2O + CO2 + ATP + AIR → Phosphate + 2 H+ + ADP + 5'-Phosphoribosyl-4-carboxy-5-aminoimidazole in the cytosol. phosphoribosylaminoimidazole carboxylase (ATP-dependent) (EC 6.3.4.18), no gene assigned.

Genes: NZ_CP042582_1_4032937_4034217, NZ_CP042582_1_5338721_5337408, NZ_CP042582_1_5711477_5709906, NZ_CP042582_1_3799475_3798543, NZ_CP042582_1_4036159_4036920

Subsystem: inosine-5'-phosphate biosynthesis III